Organism: Neorhizobium alkalisoli. Proteins placed by automatic annotation (unreviewed entries).

Member: anhydro-N-acetylmuramic acid kinase (EC 2.7.1.170). Genes: anmK (FHW37_10148, A0A561R6L8)
  1,6-anhydro-N-acetyl-beta-muramate + ATP + H2O = N-acetyl-D-muramate 6-phosphate + ADP + H(+) [RHEA:24952]
Member: N-acetylmuramic acid 6-phosphate etherase (EC 4.2.1.126). Genes: murQ (FHW37_10154, A0A561R6L9)
  N-acetyl-D-muramate 6-phosphate + H2O = N-acetyl-D-glucosamine 6-phosphate + (R)-lactate [RHEA:26410]

Pathway: 1,6-anhydro-N-acetylmuramate degradation (amino-sugar metabolism) in Neorhizobium alkalisoli.
